SYNJ2
Organism: Homo sapiens
Evidence: text mining, prediction, high-throughput screens or automatic expansion of pathway diagrams; not curated as such by hand
Identifier: O15056
Protein name: Polyphosphatidylinositol phosphatase SYNJ2

Text-mined or predicted regulation:
- Transcription factors without a cited paper, each regulates transcription of SYNJ2: ADNP, ARID3A, ATF1, ATF3, ATF7, CEBPD, CREB1, CREM, CTCFL, CUX1, E2F6, EBF1, ELF1, ELF3, ERG, ESR2, ETV4, FLI1, FOSL1, FOSL2, FOXK2, FOXM1, GABPA, GATA6, GFI1B, GRHL2, HBP1, HHEX, HNF4G, HSF1, IRF1, JUN, JUNB, JUND, KLF1, KLF13, KLF6, LYL1, MAF, MAFB, MAFF, MAFG, MAFK, MAX, MAZ, MBD1, MNT, MXI1, MYB, MYC, MYCN, NEUROD1, NFE2, NFE2L2, NFIC, NR2F6, NR3C1, NR4A1, PAX5, PBX2, PBX3, PRDM14, RBPJ, RELA, REST, RUNX1, RUNX2, RXRA, SETDB1, SMAD1, SNAI2, SOX13, SOX6, SP1, STAT5A, STAT5B, TBP, TCF12, TCF3, TCF7L2, TEAD4, TFAP2A, TP53, TP63, TWIST1, ZBTB7A, ZC3H8, ZEB1, ZEB2, ZHX2, ZNF143, ZNF165, ZNF175, ZNF197, ZNF24, ZNF384, ZNF750, ZNF766 [ReMap, DoRothEA confidence D]; BACH1, ESR1, ETS1, FOS, GATA3, SPI1, TAL1, TFAP2C, VDR [PAZAR, ReMap, DoRothEA confidence B]; BHLHE40, KDM5B, SMAD3 [ARACNe-GTEx, ReMap, DoRothEA confidence C]; CEBPA, CTCF, E2F1, E2F4, EGR1, GATA2, MITF, STAT1 [PAZAR, DoRothEA confidence D]; EP300 [ENCODE-proximal]; FOXA1 [ENCODE-proximal, PAZAR, DoRothEA confidence D]; FOXA2 [ENCODE-proximal, ReMap, DoRothEA confidence D]; HNF4A [ENCODE-proximal, PAZAR, ReMap, DoRothEA confidence B]; KLF9, MYBL2, MYOD1, NR2F1, TFAP4 [JASPAR, ReMap, DoRothEA confidence C]; NR2F2 [HOCOMOCO, ReMap, DoRothEA confidence C]; SRF [ENCODE-proximal, HOCOMOCO, JASPAR, ReMap, DoRothEA confidence C]